Organism: Manihot esculenta
Source: MapMan bin assignment (MapMan store resource 540)

Genes assigned to this bin (4):
- manes.18g035200
- LOC110621312 (chloroplast processing peptidase)
- LOC110614958 (thylakoidal processing peptidase 1, chloroplastic)
- LOC110610045 (chloroplast processing peptidase)

MapMan bin: Protein modification > targeting peptide maturation > plastid > plastidic signal peptidase (PLSP/TPP)
Identifier: 18.11.3.4
Parent bin: Protein modification > targeting peptide maturation > plastid
